A0A9K3Y872
Organism: Rattus norvegicus (translated from human by orthology)
Evidence: text mining, prediction, high-throughput screens or automatic expansion of pathway diagrams; not curated as such by hand
Identifier: A0A9K3Y872

Text-mined or predicted regulation:
A0A0G2JSI8 induces transcription of A0A9K3Y872 [ExTRI; PMID 9727045]
A0A8I5ZMQ8 induces transcription of A0A9K3Y872 [ExTRI; PMID 9756895]
A6HJ62 induces transcription of A0A9K3Y872 [ExTRI; PMID 9671750]
A6JDG0 induces transcription of A0A9K3Y872 [ExTRI; PMID 10605024]
Irf1 induces transcription of A0A9K3Y872 [ExTRI; PMID 21345967]
Ncoa3 induces transcription of A0A9K3Y872 [ExTRI; PMID 17360478]
Nfatc3 (Nuclear factor of activated T-cells, cytoplasmic 3) induces transcription of A0A9K3Y872 [ExTRI; PMID 21525433]
Pax3 induces transcription of A0A9K3Y872 [ExTRI; PMID 10605024]
Rel induces transcription of A0A9K3Y872 [ExTRI; PMID 12414938]
Tbp induces transcription of A0A9K3Y872 [ExTRI; PMID 11690643]
Transcription factors without a cited paper, each regulates transcription of A0A9K3Y872: Nfic [RegNetwork, TRED, DoRothEA confidence D]